Heme O biosynthesis in Sulfitobacter sabulilitoris

Class: Porphyrin-containing compound metabolism. Proteins placed by automatic annotation (unreviewed entries).

Sub-pathway: heme O from protoheme
Step 1 of 1: heme o synthase (EC 2.5.1.141). Genes: ctaB (FDT80_06550, A0A5S3PLH4)
  heme b + (2E,6E)-farnesyl diphosphate + H2O = Fe(II)-heme o + diphosphate [RHEA:28070]
